# Redox homeostasis > thiol-based redox regulation > thioredoxin reductase activities > ferredoxin-dependent thioredoxin reductase (FTR) complex

Organism: Micromonas commoda
Source: MapMan bin assignment (PLAZA 5.0)

Redox homeostasis > thiol-based redox regulation > thioredoxin reductase activities > ferredoxin-dependent thioredoxin reductase (FTR) complex > subunit alpha (1):
MCO09G175

Redox homeostasis > thiol-based redox regulation > thioredoxin reductase activities > ferredoxin-dependent thioredoxin reductase (FTR) complex > subunit beta (1):
- MCO16G017

Identifier: 10.4.1.2
Parent bin: Redox homeostasis > thiol-based redox regulation > thioredoxin reductase activities
Child terms with annotated genes: Redox homeostasis > thiol-based redox regulation > thioredoxin reductase activities > ferredoxin-dependent thioredoxin reductase (FTR) complex > subunit alpha (1); Redox homeostasis > thiol-based redox regulation > thioredoxin reductase activities > ferredoxin-dependent thioredoxin reductase (FTR) complex > subunit beta (1)
